Organism: Propionibacterium acidifaciens F0233. Proteins placed by automatic annotation (unreviewed entries).

Sub-pathway: betaine aldehyde from choline (cytochrome c reductase route)
Step 1 of 1: choline dehydrogenase (EC 1.1.99.1). Genes: betA (HMPREF0682_1001, U2PJE0)
  choline + A = betaine aldehyde + AH2 [RHEA:17433]

Pathway: betaine biosynthesis via choline pathway (amine and polyamine biosynthesis) in Propionibacterium acidifaciens F0233.
